acenocoumarol pharmacodynamics pathway
Pan paniscus, Rat Genome Database Pathway Ontology annotations

The pathway of acenocoumarol-target interaction and of the biochemical or physiological responses to drug. Acenocoumarol is used as anticoagulant that antagonizes the vitamin K dependent clotting pathway. Genetic variations can cause differences in the response of the organism to the drug.

Identifier: PW:0001600
Parent terms: is a acenocoumarol drug pathway
Evidence codes: ISO sequence orthology

Genes annotated directly: ISO from SMPDB (20):
COL1A1, F10, F11, F12, F13A1, F13B, F2, F3, F5, F7, F8, F9, FGA, FGB, FGG, GGCX, KLKB1, LOC100982214, PLAT, VKORC1
